# Chromatin organisation > histone chaperone activities > CAF1 histone chaperone complex > component CAF1c/MSI

Organism: Chenopodium quinoa
Source: MapMan bin assignment (PLAZA 5.0)

Genes assigned to this bin (8):
- AUR62010041
- LOC110705343 (WD-40 repeat-containing protein MSI1-like)
- LOC110712956 (WD-40 repeat-containing protein MSI4-like)
- LOC110739231 (WD-40 repeat-containing protein MSI2-like)
- LOC110710155 (WD-40 repeat-containing protein MSI1)
- LOC110683085 (WD-40 repeat-containing protein MSI4-like)
- AUR62038133
- AUR62009821

Identifier: 12.2.1.3
Parent bin: Chromatin organisation > histone chaperone activities > CAF1 histone chaperone complex
